XMP biosynthesis via de novo pathway in Cryomyces minteri

Class: Purine metabolism. Proteins placed by automatic annotation (unreviewed entries).

Sub-pathway: XMP from IMP
Step 1 of 1: IMP dehydrogenase (EC 1.1.1.205). Genes: B0A49_07612 (A0A4U0WSV9)
  IMP + NAD(+) + H2O = XMP + NADH + H(+) [RHEA:11708]
